698956.3 (emmamglass/bacterialvaginosis_interactions): Glycerophospholipid metabolism
Organism: Gardnerella lacydonensis
7 reactions and 6 genes.
The model file names no subsystems; reactions are grouped by the subsystem or pathway that their identifiers have in BiGG, VMH, KEGG or MetaCyc, so a group may be only a fragment of its pathway.
Gene identifiers with a prefix, such as tts:Ththe16_1193, appear to be sequence matches in KEGG and can belong to other species.

reaction | equation | compartment | EC | gene rule | PMID
Phsophatidyl-L-serine carboxy-lyase | ps_BS + H+ <=> Phosphatidylethanolamine + CO2 | cytosol | 4.1.1.65 | tts:Ththe16_1193 | -
1.1.1.8-RXN | NAD + Glycerol-3-phosphate <=> NADH + H+ + Glycerone-phosphate | cytosol | 1.1.1.8, 1.1.1.94 | gvg:HMPREF0421_20312 | -
Glycerol-3-Phosphate Dehydrogenase (Nad(P)+)-(Nadp) | NADP + Glycerol-3-phosphate <=> NADPH + H+ + Glycerone-phosphate | cytosol | 1.1.1.94 | gvg:HMPREF0421_20312 | -
CTP:phosphatidate cytidyltransferase | CTP + 1,2-diacyl-sn-glycerol 3-phosphate <=> PPi + CDP-diacylglycerol | cytosol | 2.7.7.41 | gvg:HMPREF0421_20811 | -
Cdp-Diacylglycerol:Phosphatidylglycerol 3-Phosphatidyltransferase | CDP-diacylglycerol + Phosphatidylglycerol <=> Cardiolipin + CMP + H+ | cytosol | 2.7.8.- | gvg:HMPREF0421_20814 | -
CDPdiacylglycerol:sn-glycerol-3-phosphate 3-phosphatidyltransferase | Glycerol-3-phosphate + CDP-diacylglycerol <=> Phosphatidylglycerophosphate + CMP + H+ | cytosol | 2.7.8.5 | gvg:HMPREF0421_20870 or gvg:HMPREF0421_20860 | -
CTP:sn-glycerol-3-phosphate cytidylyltransferase | CTP + Glycerol-3-phosphate <=> PPi + CDPglycerol | cytosol | 2.7.7.39 | - | -